Organism: Scytalopus superciliaris. Proteins placed by automatic annotation (unreviewed entries).

Member: glutathione gamma-glutamate hydrolase (EC 3.4.19.13); gamma-glutamyltransferase (EC 2.3.2.2). Genes: Ggt1 (SCYSUP_R00044, A0A7L1Z1C0)
  glutathione + H2O = L-cysteinylglycine + L-glutamate [RHEA:28807]
  an N-terminal (5-L-glutamyl)-[peptide] + an alpha-amino acid = 5-L-glutamyl amino acid + an N-terminal L-alpha-aminoacyl-[peptide] [RHEA:23904]
  an S-substituted glutathione + H2O = an S-substituted L-cysteinylglycine + L-glutamate [RHEA:59468]

Pathway: glutathione metabolism (sulfur metabolism) in Scytalopus superciliaris.
